MapMan bin: Protein biosynthesis > organelle machinery > plastidial ribosome > large ribosomal subunit proteome > component psPSRP6
Species: Lactuca sativa
Database: MapMan bin assignment (PLAZA 5.0)
Identifier: 17.7.2.1.33
Parent bin: Protein biosynthesis > organelle machinery > plastidial ribosome > large ribosomal subunit proteome

Genes assigned to this bin (1):
- Lsat_1_v5_gn_6_108161
